Organism: Oropetium thomaeum
Source: MapMan bin assignment (PLAZA 5.0)

Genes assigned to this bin (1):
- Ot_Chr2_g10812

MapMan bin: Cell cycle organisation > DNA replication > elongation > DNA-tracking platform > PCNA sliding clamp loader complex > component RFC4
Identifier: 13.2.3.4.2.4
Parent bin: Cell cycle organisation > DNA replication > elongation > DNA-tracking platform > PCNA sliding clamp loader complex
